Organism: Mus musculus (translated from human by orthology)
Evidence: text mining, prediction, high-throughput screens or automatic expansion of pathway diagrams; not curated as such by hand

Text-mined or predicted regulation:
- Ins1 (Insulin-1) acts on [this gene product] [REACH; PMID 28775290]
- Ins2 (Insulin-2) acts on [this gene product] [REACH; PMID 28775290]
- Cebpd (CCAAT/enhancer-binding protein delta) induces transcription of [this gene product] [GEREDB; PMID 10373535, 10623469, 7910803]
- Arid5b (AT-rich interactive domain-containing protein 5B) induces transcription of [this gene product] [GEREDB; PMID 17962384, 19913508]
- Hif1a (Hypoxia-inducible factor 1-alpha) represses transcription of [this gene product] [GEREDB; PMID 18381421, 18461556]
- Ppard (Peroxisome proliferator-activated receptor delta) represses transcription of [this gene product] [GEREDB; PMID 19347285, 20097210]
- Stat5a (Signal transducer and activator of transcription 5A) induces transcription of [this gene product] [GEREDB; PMID 12970402, 16455947]
- Atf1 (Cyclic AMP-dependent transcription factor ATF-1) induces transcription of [this gene product] [GEREDB; PMID 17071615]
- Atf4 (Cyclic AMP-dependent transcription factor ATF-4) induces transcription of [this gene product] [ExTRI; PMID 17347301]
- Fosl2 (Fos-related antigen 2) induces transcription of [this gene product] [GEREDB; PMID 15299028]
- Gata2 (Endothelial transcription factor GATA-2) induces transcription of [this gene product] [GEREDB; PMID 19620289]
- Hbp1 induces transcription of [this gene product] [TFactS, DoRothEA confidence D; PMID 16179914]
- Klf15 (Krueppel-like factor 15) induces transcription of [this gene product] [ExTRI; PMID 18391014]
- Nkx2-1 (Homeobox protein Nkx-2.1) induces transcription of [this gene product] [GEREDB; PMID 16467360]
- Rora (Nuclear receptor ROR-alpha) represses transcription of [this gene product] [GEREDB; PMID 19324970]
- Transcription factors without a cited paper, each regulates transcription of [this gene product]: Ctcf, E2f4, Egr1, Esr1, Foxp1, Tal1, Vdr [PAZAR, DoRothEA confidence D]; Gata3 [ARACNe-GTEx, PAZAR, DoRothEA confidence D]; Tp53 [RegNetwork, TRED, DoRothEA confidence D]
- Phosphorylation at Ser21 by Flt3 [REACH; PMID 16446383]
- Phosphorylation at Thr222 by Mapk3 [PhosphoNetworks]
- Phosphorylation at Thr226 by Ins1 [REACH; PMID 28775290]; Ins2 [REACH; PMID 28775290]

Target: Cebpa
Identifier: P53566
Protein name: CCAAT/enhancer-binding protein alpha